Lipoprotein biosynthesis (diacylglyceryl transfer) in Mangrovibacter plantisponsor

Class: Protein modification. Proteins placed by automatic annotation (unreviewed entries).

Member: phosphatidylglycerol--prolipoprotein diacylglyceryl transferase (EC 2.5.1.145). Genes: lgt (DES37_101299, A0A317Q8P0)
  L-cysteinyl-[prolipoprotein] + a 1,2-diacyl-sn-glycero-3-phospho-(1'-sn-glycerol) = an S-1,2-diacyl-sn-glyceryl-L-cysteinyl-[prolipoprotein] + sn-glycerol 1-phosphate + H(+) [RHEA:56712]
